Protoheme biosynthesis in Antarcticimicrobium luteum

Class: Porphyrin-containing compound metabolism. Proteins placed by automatic annotation (unreviewed entries).

Sub-pathway: protoheme from protoporphyrin-IX
Step 1 of 1: protoporphyrin ferrochelatase (EC 4.98.1.1); coproporphyrin ferrochelatase (EC 4.99.1.9). Genes: hemH (E1832_14955, A0A4R5UYE4)
  heme b + 2 H(+) = protoporphyrin IX + Fe(2+) [RHEA:22584]
  Fe-coproporphyrin III + 2 H(+) = coproporphyrin III + Fe(2+) [RHEA:49572]
